Ethylene biosynthesis and signaling

Organism: Oryza longistaminata
Source: Plant Reactome R-OLO-5225808

Inferred computationally, by protein orthology, from the curated rice pathway; names of forms and residue numbers follow that pathway's proteins.

Parent pathway: Hormone signaling, transport, and metabolism
Contains the pathways:
- Ethylene biosynthesis from methionine
- Ethylene mediated signaling

Members (sub-pathways included) (9): AMDW01037516.1_FG001, KN538727.1_FG045, KN538755.1_FG002, KN538932.1_FG015, KN538961.1_FG006, KN539211.1_FG007, KN540278.1_FG006, KN540654.1_FG001, KN541003.1_FG001